Xylan degradation in Rhizopogon vinicolor AM-OR11-026

Class: Glycan degradation. Proteins placed by automatic annotation (unreviewed entries).

Other members. Genes: K503DRAFT_772640 (A0A1B7MUN0)
